Pathway: One carbon pool by folate - Thiomicrorhabdus xiamenensis
KEGG pathway txa00670
Organism: Thiomicrorhabdus xiamenensis (Prokaryotes > Bacteria > other Gammaproteobacteria > Thiomicrorhabdus)
Derived from the reference map by orthology, which does not show that the pathway is active here.
Class: Metabolism > Metabolism of cofactors and vitamins

## C1-unit interconversion, prokaryotes (module M00140, complete in this genome)
1) Tetrahydrofolate <=> 5,10-Methylenetetrahydrofolate. 5,10-Methylenetetrahydrofolate + Glycine + H2O <=> Tetrahydrofolate + L-Serine (R00945, EC 2.1.2.1). Catalysed by glycine hydroxymethyltransferase: HQN79_07520.
2) 5,10-Methylenetetrahydrofolate <=> 5,10-Methenyltetrahydrofolate. 5,10-Methylenetetrahydrofolate + NADP+ <=> 5,10-Methenyltetrahydrofolate + NADPH (R01220, EC 1.5.1.5). Catalysed by methylenetetrahydrofolate dehydrogenase (NADP+) / methenyltetrahydrofolate cyclohydrolase: folD (HQN79_07930), folD (HQN79_11480).
3) 5,10-Methenyltetrahydrofolate <=> 10-Formyltetrahydrofolate. 5,10-Methenyltetrahydrofolate + H2O <=> 10-Formyltetrahydrofolate + H+ (R01655, EC 3.5.4.9). Catalysed by methylenetetrahydrofolate dehydrogenase (NADP+) / methenyltetrahydrofolate cyclohydrolase: folD.
4) 10-Formyltetrahydrofolate <=> Tetrahydrofolate. Tetrahydrofolate + Formate + ATP <=> ADP + Orthophosphate + 10-Formyltetrahydrofolate (R00943, EC 6.3.4.3). Catalysed by formate--tetrahydrofolate ligase: HQN79_03740.

## Further reactions
  L-Methionine => S-Adenosyl-L-methionine. Orthophosphate + Diphosphate + S-Adenosyl-L-methionine <=> ATP + L-Methionine + H2O (R00177, EC 2.5.1.6). Catalysed by S-adenosylmethionine synthetase: HQN79_02470.
  5-Methyltetrahydrofolate <=> Tetrahydrofolate. 5-Methyltetrahydrofolate + L-Homocysteine <=> Tetrahydrofolate + L-Methionine (R00946, EC 2.1.1.13). Catalysed by 5-methyltetrahydrofolate--homocysteine methyltransferase: metH (HQN79_01220).
  5,10-Methylenetetrahydrofolate <=> Dihydrofolate. dUMP + 5,10-Methylenetetrahydrofolate <=> Dihydrofolate + dTMP (R02101, EC 2.1.1.45). Catalysed by thymidylate synthase: HQN79_03545.
  Dihydrofolate <=> Tetrahydrofolate. Tetrahydrofolate + NAD+ <=> Dihydrofolate + NADH + H+ (R00936, EC 1.5.1.3). Catalysed by dihydrofolate reductase: folA (HQN79_03550); dihydromonapterin reductase / dihydrofolate reductase: folM (HQN79_10430).
  Dihydrofolate <=> Tetrahydrofolate. Tetrahydrofolate + NADP+ <=> Dihydrofolate + NADPH + H+ (R00939, EC 1.5.1.3). Catalysed by dihydrofolate reductase: folA; dihydromonapterin reductase / dihydrofolate reductase: folM.
  5,10-Methylenetetrahydrofolate => 5-Methyltetrahydrofolate. 5-Methyltetrahydrofolate + NAD+ <=> 5,10-Methylenetetrahydrofolate + NADH + H+ (R07168, EC 1.5.1.54). Catalysed by methylenetetrahydrofolate reductase (NADH): metF (HQN79_02465).
  Folinic acid => 5,10-Methenyltetrahydrofolate. ATP + Folinic acid + H+ <=> ADP + Orthophosphate + 5,10-Methenyltetrahydrofolate (R02301, EC 6.3.3.2). Catalysed by 5-formyltetrahydrofolate cyclo-ligase: HQN79_07620.
  5,10-Methenyltetrahydrofolate => Tetrahydrofolate. 5'-Phosphoribosylglycinamide + 5,10-Methenyltetrahydrofolate + H2O <=> 5'-Phosphoribosyl-N-formylglycinamide + Tetrahydrofolate (R04326, EC 2.1.2.2). Catalysed by phosphoribosylglycinamide formyltransferase 1: purN (HQN79_07725).
  10-Formyltetrahydrofolate => Tetrahydrofolate. 10-Formyltetrahydrofolate + H2O <=> Formate + Tetrahydrofolate (R00944, EC 3.5.1.10). Catalysed by formyltetrahydrofolate deformylase: purU (HQN79_00680), purU (HQN79_11525).
  10-Formyltetrahydrofolate <=> Tetrahydrofolate. 10-Formyltetrahydrofolate + 5'-Phosphoribosylglycinamide <=> Tetrahydrofolate + 5'-Phosphoribosyl-N-formylglycinamide (R04325, EC 2.1.2.2). Catalysed by phosphoribosylglycinamide formyltransferase 1: purN.
  10-Formyltetrahydrofolate <=> Tetrahydrofolate. 10-Formyltetrahydrofolate + 1-(5'-Phosphoribosyl)-5-amino-4-imidazolecarboxamide <=> Tetrahydrofolate + 1-(5'-Phosphoribosyl)-5-formamido-4-imidazolecarboxamide (R04560, EC 2.1.2.3). Catalysed by phosphoribosylaminoimidazolecarboxamide formyltransferase / IMP cyclohydrolase: purH (HQN79_02825).
  Folate => Tetrahydrofolate. Tetrahydrofolate + 2 NAD+ <=> Folate + 2 NADH + 2 H+ (R00937, EC 1.5.1.3). Catalysed by dihydrofolate reductase: folA.
  Folate => Tetrahydrofolate. Tetrahydrofolate + 2 NADP+ <=> Folate + 2 NADPH + 2 H+ (R00940, EC 1.5.1.3). Catalysed by dihydrofolate reductase: folA.
  Folate <=> Dihydrofolate. Dihydrofolate + NAD+ <=> Folate + NADH + H+ (R02235, EC 1.5.1.3). Catalysed by dihydrofolate reductase: folA.
  Folate <=> Dihydrofolate. Dihydrofolate + NADP+ <=> Folate + NADPH + H+ (R02236, EC 1.5.1.3). Catalysed by dihydrofolate reductase: folA.

## Other genes on the map
  lpdA (HQN79_07090): dihydrolipoyl dehydrogenase [K00382; EC 1.8.1.4]
  HQN79_08500: dihydrolipoyl dehydrogenase [K00382; EC 1.8.1.4]
  gcvH (HQN79_02320): glycine cleavage system protein GcvH [K02437]

## Modules complete in this genome
  C1-unit interconversion, prokaryotes (M00140)
